MapMan bin: Lipid metabolism > lipid degradation > fatty acid degradation > auxiliary degradation activities
Species: Lactuca sativa
Database: MapMan bin assignment (PLAZA 5.0)
Identifier: 5.7.3.5
Parent bin: Lipid metabolism > lipid degradation > fatty acid degradation
Child terms with annotated genes: Lipid metabolism > lipid degradation > fatty acid degradation > auxiliary degradation activities > dodecenoyl-CoA isomerase (4); Lipid metabolism > lipid degradation > fatty acid degradation > auxiliary degradation activities > dienoyl-CoA isomerase (1); Lipid metabolism > lipid degradation > fatty acid degradation > auxiliary degradation activities > dienoyl-CoA reductase (2); Lipid metabolism > lipid degradation > fatty acid degradation > auxiliary degradation activities > acyl-CoA thioesterase (2)

Lipid metabolism > lipid degradation > fatty acid degradation > auxiliary degradation activities > dodecenoyl-CoA isomerase (4):
- Lsat_1_v5_gn_2_117781
- Lsat_1_v5_gn_3_121480
- Lsat_1_v5_gn_3_122260
- Lsat_1_v5_gn_5_72480

Lipid metabolism > lipid degradation > fatty acid degradation > auxiliary degradation activities > dienoyl-CoA isomerase (1):
- Lsat_1_v5_gn_4_1980

Lipid metabolism > lipid degradation > fatty acid degradation > auxiliary degradation activities > dienoyl-CoA reductase (2):
- Lsat_1_v5_gn_7_75601
- Lsat_1_v5_gn_3_107180

Lipid metabolism > lipid degradation > fatty acid degradation > auxiliary degradation activities > acyl-CoA thioesterase (2):
- Lsat_1_v5_gn_4_15820
- Lsat_1_v5_gn_5_163161
